DTTP biosynthesis in Alternaria arborescens

Class: Pyrimidine metabolism. Proteins placed by automatic annotation (unreviewed entries).

Member: thymidylate synthase (EC 2.1.1.45). Genes: AA0113_g315 (A0A4Q4SR95)
  dUMP + (6R)-5,10-methylene-5,6,7,8-tetrahydrofolate = 7,8-dihydrofolate + dTMP [RHEA:12104]
